Transport, extracellular in Woodsholea maritima DSM 17123
Subsystem of EMBL GEMs Woodsholea maritima DSM 17123, a genome-scale metabolic model of Woodsholea maritima DSM 17123. It holds 31 reactions and 11 genes.
The model file names no subsystems; reactions are grouped by the subsystem or pathway that their identifiers have in BiGG, VMH, KEGG or MetaCyc, so a group may be only a fragment of its pathway.

reaction | equation | compartment | EC | gene rule | PMID
ACALDt: Acetaldehyde reversible transport | Acetaldehyde [extracellular space] <-> Acetaldehyde [cytosol] | several | - | none (spontaneous) | -
ALAt2r: L alanine reversible transport via proton symport | L-Alanine [extracellular space] + H+ [extracellular space] <-> L-Alanine [cytosol] + H+ [cytosol] | several | - | WP_019960657.1 | -
ALAt4: Alanine-Sodium symporter | L-Alanine [extracellular space] + Sodium [extracellular space] -> L-Alanine [cytosol] + Sodium [cytosol] | several | - | WP_019960657.1 | -
BZt: Benzoate transport (diffusion) | Benzoate [extracellular space] <-> Benzoate [cytosol] | several | - | none (spontaneous) | -
CO2t: CO2 transporter via diffusion | CO2 [extracellular space] <-> CO2 [cytosol] | several | - | none (spontaneous) | -
DADNt2: Deoxyadenosine transport in via proton symport | Deoxyadenosine [extracellular space] + H+ [extracellular space] -> Deoxyadenosine [cytosol] + H+ [cytosol] | several | - | WP_019961937.1 | -
DCYTt2: Deoxycytidine transport in via proton symport | Deoxycytidine [extracellular space] + H+ [extracellular space] -> Deoxycytidine [cytosol] + H+ [cytosol] | several | - | WP_019961937.1 | -
DURIt2: Deoxyuridine transport in via proton symport | Deoxyuridine [extracellular space] + H+ [extracellular space] -> Deoxyuridine [cytosol] + H+ [cytosol] | several | - | WP_019961937.1 | -
ETHAt: Ethanolamine transport via diffusion  extracellular | Ethanolamine [extracellular space] <-> Ethanolamine [cytosol] | several | - | - | -
GLYt2r: Glycine reversible transport via proton symport | Glycine [extracellular space] + H+ [extracellular space] <-> Glycine [cytosol] + H+ [cytosol] | several | - | WP_019960657.1 | -
H2Ot: H2O transport via diffusion | H2O [extracellular space] <-> H2O [cytosol] | several | - | none (spontaneous) | -
H2St | Hydrogen sulfide [extracellular space] <-> Hydrogen sulfide [cytosol] | several | - | none (spontaneous) | -
Kt2r: Potassium reversible transport  via proton symport | H+ [extracellular space] + Potassium [extracellular space] -> H+ [cytosol] + Potassium [cytosol] | several | - | WP_019959920.1 or WP_019961803.1 | -
L_LACt2r: L lactate reversible transport via proton symport | H+ [extracellular space] + L-Lactate [extracellular space] <-> H+ [cytosol] + L-Lactate [cytosol] | several | - | - | -
MANt2: D mannose transport in via proton symport | H+ [extracellular space] + D-Mannose [extracellular space] -> H+ [cytosol] + D-Mannose [cytosol] | several | - | WP_019960571.1 | -
NAt3_1: Sodium proton antiporter  HNA is 11 | Sodium [cytosol] + H+ [extracellular space] -> H+ [cytosol] + Sodium [extracellular space] | several | - | WP_019961377.1 | -
NH4t: Ammonia reversible transport | Ammonium [extracellular space] <-> Ammonium [cytosol] | several | - | WP_019961776.1 (can also be spontaneous) | -
O2t: O2 transport  diffusion | O2 [extracellular space] <-> O2 [cytosol] | several | - | none (spontaneous) | -
PIt2r: Phosphate reversible transport via symport | H+ [extracellular space] + Phosphate [extracellular space] <-> H+ [cytosol] + Phosphate [cytosol] | several | - | WP_019960553.1 | -
PROt2r: L proline reversible transport via proton symport | H+ [extracellular space] + L-Proline [extracellular space] <-> H+ [cytosol] + L-Proline [cytosol] | several | - | WP_019960181.1 | -
PROt4: Na+/Proline-L symporter | Sodium [extracellular space] + L-Proline [extracellular space] -> Sodium [cytosol] + L-Proline [cytosol] | several | - | WP_019960181.1 | -
PYDXNtr: Pyridoxine transport via diffusion | Pyridoxine [extracellular space] <-> Pyridoxine [cytosol] | several | - | - | -
SO4t4_2: SO4t4 2 | 2 Sodium [extracellular space] + Sulfate [extracellular space] -> 2 Sodium [cytosol] + Sulfate [cytosol] | several | - | WP_019961696.1 | -
SPMDt3: Spermidine transport out via proton antiport | Spermidine [cytosol] + H+ [extracellular space] -> H+ [cytosol] + Spermidine [extracellular space] | several | - | WP_019960380.1 | -
SUCCt2r: Succinate transport via proton symport | H+ [extracellular space] + Succinate [extracellular space] <-> H+ [cytosol] + Succinate [cytosol] | several | - | - | -
UREAt: Urea transport via facilitate diffusion | Urea [extracellular space] <-> Urea [cytosol] | several | - | - | -
URIt2: Uridine transport in via proton symport | H+ [extracellular space] + Uridine [extracellular space] -> H+ [cytosol] + Uridine [cytosol] | several | - | WP_019961937.1 | -
XANt: Xanthine reversible transport | Xanthine [extracellular space] <-> Xanthine [cytosol] | several | - | - | -
XTSNt2: Xanthosine transport in via proton symport | H+ [extracellular space] + Xanthosine [extracellular space] <-> H+ [cytosol] + Xanthosine [cytosol] | several | - | - | -
ORNt: Ornithine transport via diffusion | Ornithine [extracellular space] <-> Ornithine [cytosol] | several | - | - | -
PTRCORNt7: Putrescine/ornithine antiporter | Ornithine [cytosol] + Putrescine [extracellular space] <-> Putrescine [cytosol] + Ornithine [extracellular space] | several | - | - | -

Genes: WP_019960657.1, WP_019961937.1, WP_019959920.1, WP_019961803.1, WP_019960571.1, WP_019961377.1, WP_019961776.1, WP_019960553.1, WP_019960181.1, WP_019961696.1, WP_019960380.1